Organism: Arabidopsis thaliana
Source: MapMan bin assignment (MapMan store resource 532)

Genes assigned to this bin (2):
- PHT4;1 (phosphate transporter 4;1)
- ANTR2 (Major facilitator superfamily protein)

MapMan bin: Redox homeostasis > ascorbate-based redox regulation > ascorbate metabolism > ascorbate transporter
Identifier: 10.5.8.3
Parent bin: Redox homeostasis > ascorbate-based redox regulation > ascorbate metabolism
